AGORA2 Eubacterium desmolans ATCC 43058: Fatty acid oxidation
Organism: Eubacterium desmolans ATCC 43058
8 reactions and 4 genes.

1. acetyl-CoA C-acyltransferase (butanoyl-CoA) (r), EC 2.3.1.16
   Acetyl-CoA + Butanoyl-CoA <=> 3-Oxohexanoyl-CoA + CoA  (cytosol)
   Genes: g.241166.CDS.52 or g.241166.CDS.52

2. acetyl-CoA C-acyltransferase (hexanoyl-CoA) (r), EC 2.3.1.16
   Acetyl-CoA + Hexanoyl-CoA (n-C6:0CoA) <=> 3-Oxooctanoyl-CoA + CoA  (cytosol)
   Genes: g.241166.CDS.52

3. acetyl-CoA C-acyltransferase (octanoyl-CoA) (r), EC 2.3.1.16
   Acetyl-CoA + Octanoyl-CoA (n-C8:0CoA) <=> 3-Oxodecanoyl-CoA + CoA  (cytosol)
   Genes: g.241166.CDS.52

4. acetyl-CoA C-acyltransferase (decanoyl-CoA) (r), EC 2.3.1.16
   Acetyl-CoA + Decanoyl-CoA (n-C10:0CoA) <=> 3-Oxododecanoyl-CoA + CoA  (cytosol)
   Genes: g.241166.CDS.52

5. acetyl-CoA C-acyltransferase (dodecanoyl-CoA) (r), EC 2.3.1.16
   Acetyl-CoA + Dodecanoyl-CoA (n-C12:0CoA) <=> 3-Oxotetradecanoyl-CoA + CoA  (cytosol)
   Genes: g.241166.CDS.52

6. acetyl-CoA C-acyltransferase (tetradecanoyl-CoA) (r), EC 2.3.1.16
   Acetyl-CoA + Tetradecanoyl-CoA (n-C14:0CoA) <=> 3-oxopalmitoyl-CoA(4-) + CoA  (cytosol)
   Genes: g.241166.CDS.52

7. Acetyl Coenzyme A Acp Transacylase, EC 2.3.1.38
   acyl carrier protein + Acetyl-CoA <=> Acetyl-ACP + CoA  (cytosol)
   Genes: g.241166.CDS.2010 and g.241166.CDS.2792

8. Malonyl Coenzyme A-Acp Transacylase, EC 2.3.1.85
   acyl carrier protein + Malonyl-CoA <=> CoA + Malonyl-[acyl-carrier protein]  (cytosol)
   Genes: g.241166.CDS.2289